L-phenylalanine degradation in Acanthochromis polyacanthus

Class: Amino-acid degradation. Proteins placed by automatic annotation (unreviewed entries).

Sub-pathway: acetoacetate and fumarate from L-phenylalanine
Step 2 of 6: tyrosine transaminase (EC 2.6.1.5); aromatic-amino-acid transaminase (EC 2.6.1.57). Genes: ENSAPOG00000002364.1 (A0A3Q1EC98)
  L-tyrosine + 2-oxoglutarate = 3-(4-hydroxyphenyl)pyruvate + L-glutamate [RHEA:15093]
Step 4 of 6: homogentisate 1,2-dioxygenase (EC 1.13.11.5). Genes: ENSAPOG00000022845.1 (A0A3Q1FQB2)
  homogentisate + O2 = 4-maleylacetoacetate + H(+) [RHEA:15449]
Step 5 of 6: maleylacetoacetate isomerase (EC 5.2.1.2); glutathione transferase (EC 2.5.1.18). Genes: ENSAPOG00000002595.1 (A0A3Q1ECS0)
  4-maleylacetoacetate = 4-fumarylacetoacetate [RHEA:14817]
  RX + glutathione = an S-substituted glutathione + a halide anion + H(+) [RHEA:16437]
Step 6 of 6: fumarylacetoacetase (EC 3.7.1.2). Genes: ENSAPOG00000016353.1 (A0A3Q1FAV3), ENSAPOG00000022536.1 (A0A3Q1GTH4)
  4-fumarylacetoacetate + H2O = acetoacetate + fumarate + H(+) [RHEA:10244]
